Pantothenate and CoA biosynthesis - Meriones unguiculatus (Mongolian gerbil)
KEGG pathway mun00770
Organism: Meriones unguiculatus (Mongolian gerbil) (Eukaryotes > Animals > Mammals > Rodents)
Projected from a reference pathway through KEGG orthologs, so not all of it need apply to this organism.
Class: Metabolism > Metabolism of cofactors and vitamins

Coenzyme A biosynthesis, pantothenate => CoA (module M00120, complete in this genome):
Step 1: Pantothenate => D-4'-Phosphopantothenate. ATP + Pantothenate <=> ADP + D-4'-Phosphopantothenate (R03018, EC 2.7.1.33). Catalysed by type II pantothenate kinase: Pank3 (110545406), Pank1 (110553483), Pank2 (110559620).
Step 2: D-4'-Phosphopantothenate => (R)-4'-Phosphopantothenoyl-L-cysteine. ATP + D-4'-Phosphopantothenate + L-Cysteine <=> AMP + Diphosphate + (R)-4'-Phosphopantothenoyl-L-cysteine (R04230, EC 6.3.2.51). Catalysed by phosphopantothenate---cysteine ligase (ATP): Ppcs (110547469).
Step 3: (R)-4'-Phosphopantothenoyl-L-cysteine => Pantetheine 4'-phosphate. (R)-4'-Phosphopantothenoyl-L-cysteine <=> Pantetheine 4'-phosphate + CO2 (R03269, EC 4.1.1.36). Catalysed by phosphopantothenoylcysteine decarboxylase: Ppcdc (110564264).
Step 4: Pantetheine 4'-phosphate <=> Dephospho-CoA. ATP + Pantetheine 4'-phosphate <=> Diphosphate + Dephospho-CoA (R03035, EC 2.7.7.3). Catalysed by phosphopantetheine adenylyltransferase / dephospho-CoA kinase: Coasy (110550914).
Step 5: Dephospho-CoA => CoA. ATP + Dephospho-CoA <=> ADP + CoA (R00130, EC 2.7.1.24). Catalysed by phosphopantetheine adenylyltransferase / dephospho-CoA kinase: Coasy.

Pyrimidine degradation, uracil => beta-alanine, thymine => 3-aminoisobutanoate (module M00046, complete in this genome):
Step 1: Uracil <=> 5,6-Dihydrouracil. 5,6-Dihydrouracil + NADP+ <=> Uracil + NADPH + H+ (R00978, EC 1.3.1.2). Catalysed by dihydropyrimidine dehydrogenase (NADP+): Dpyd (110561851).
Step 2: 5,6-Dihydrouracil => 3-Ureidopropionate. 5,6-Dihydrouracil + H2O <=> 3-Ureidopropionate (R02269, EC 3.5.2.2). Catalysed by dihydropyrimidinase: Dpys (110560508).
Step 3: 3-Ureidopropionate => beta-Alanine. 3-Ureidopropionate + H2O <=> beta-Alanine + CO2 + Ammonia (R00905, EC 3.5.1.6). Catalysed by beta-ureidopropionase: Upb1 (110553857).
Step 4: New starting compound: Thymine => (R)-5,6-Dihydrothymine. (R)-5,6-Dihydrothymine + NADP+ <=> Thymine + NADPH + H+ (R01415, EC 1.3.1.2). Catalysed by dihydropyrimidine dehydrogenase (NADP+): Dpyd.
Step 5: (R)-5,6-Dihydrothymine => (R)-3-Ureidoisobutyrate. (R)-5,6-Dihydrothymine + H2O <=> (R)-3-Ureidoisobutyrate (R03055, EC 3.5.2.2). Catalysed by dihydropyrimidinase: Dpys.
Step 6: (R)-3-Ureidoisobutyrate => (R)-3-Amino-2-methylpropanoate. (R)-3-Ureidoisobutyrate + H2O <=> (R)-3-Amino-2-methylpropanoate + CO2 + Ammonia (R04666, EC 3.5.1.6). Catalysed by beta-ureidopropionase: Upb1.

Further reactions:
  L-Valine <=> 3-Methyl-2-oxobutanoic acid. L-Valine + 2-Oxoglutarate <=> 3-Methyl-2-oxobutanoic acid + L-Glutamate (R01214, EC 2.6.1.42). Catalysed by branched-chain amino acid aminotransferase: Bcat2 (110550486), Bcat1 (110558985).
  L-Aspartate => beta-Alanine. L-Aspartate <=> beta-Alanine + CO2 (R00489, EC 4.1.1.11). Catalysed by sulfinoalanine decarboxylase / aspartate 1-decarboxylase: Csad (110552307), Gadl1 (110560986).
  3-Aminopropanal => beta-Alanine. 3-Aminopropanal + NAD+ + H2O <=> beta-Alanine + NADH + H+ (R00904, EC 1.2.1.3). Catalysed by aldehyde dehydrogenase (NAD+): Aldh3a2 (110539487), Aldh2 (110546375), Aldh16a1 (110546815), Aldh1b1 (110555001).
  Pantetheine 4'-phosphate <=> Dephospho-CoA. Dephospho-CoA + H2O <=> Pantetheine 4'-phosphate + AMP (R03036, EC 3.6.1.9). Catalysed by ectonucleotide pyrophosphatase/phosphodiesterase family member 1/3: Enpp1 (110539863), Enpp3 (110553647).
  CoA + Apo-[acyl-carrier protein] => Acyl-carrier protein + Adenosine 3',5'-bisphosphate. CoA + Apo-[acyl-carrier protein] <=> Adenosine 3',5'-bisphosphate + Acyl-carrier protein (R01625, EC 2.7.8.-). Catalysed by 4'-phosphopantetheinyl transferase: Aasdhppt (110541592).
  Pantetheine => Pantetheine 4'-phosphate. ATP + Pantetheine <=> ADP + Pantetheine 4'-phosphate (R02971, EC 2.7.1.33). Catalysed by type II pantothenate kinase: Pank3, Pank1, Pank2.
  Pantetheine => Pantothenate. Pantetheine + H2O <=> Pantothenate + Cysteamine (R02973, EC 3.5.1.92). Catalysed by pantetheine hydrolase: 110565409, 110565420.
  N-((R)-Pantothenoyl)-L-cysteine => (R)-4'-Phosphopantothenoyl-L-cysteine. ATP + N-((R)-Pantothenoyl)-L-cysteine <=> ADP + (R)-4'-Phosphopantothenoyl-L-cysteine (R04391, EC 2.7.1.33). Catalysed by type II pantothenate kinase: Pank3, Pank1, Pank2.

Modules complete in this genome:
  Pyrimidine degradation, uracil => beta-alanine, thymine => 3-aminoisobutanoate (M00046)
  Coenzyme A biosynthesis, pantothenate => CoA (M00120)
